urea cycle

Organism: Physcomitrella patens
Source: MossCyc enzyme list, placed on PMN pathways by enzyme name (computationally predicted pathway/genome database)

Reactions in order:
1. 2 ATP + hydrogen carbonate + ammonium => 2 ADP + phosphate + carbamoyl phosphate + 2 H+ (EC 6.3.4.16; RXN-13202)
   enzyme: ammonia-dependent carbamoyl-phosphate synthase, encoded by Pp3s46_240, Pp3c11_11760, Pp3c2_19430, Pp3c1_11610, Pp3c1_18250, Pp3c7_8810
2. L-ornithine + carbamoyl phosphate <=> H+ + L-citrulline + phosphate (EC 2.1.3.3; ORNCARBAMTRANSFER-RXN)
   enzyme: ornithine carbamoyltransferase, encoded by Pp3c15_7070, Pp3c9_2745, Pp3c9_2740
   follows step 5
3. L-aspartate + L-citrulline + ATP => H+ + L-arginino-succinate + diphosphate + AMP (EC 6.3.4.5; ARGSUCCINSYN-RXN)
   enzyme: argininosuccinate synthase, encoded by Pp3c1_33150, Pp3c12_4480
4. L-arginino-succinate => L-arginine + fumarate (EC 4.3.2.1; ARGSUCCINLYA-RXN)
   enzyme: argininosuccinate lyase, encoded by Pp3c18_13220, Pp3c17_19550
5. H2O + L-arginine => urea + L-ornithine (EC 3.5.3.1; ARGINASE-RXN)
   enzyme: arginase, encoded by Pp3c5_2190

Genes (14): Pp3s46_240, Pp3c11_11760, Pp3c2_19430, Pp3c1_11610, Pp3c1_18250, Pp3c7_8810, Pp3c15_7070, Pp3c9_2745, Pp3c9_2740, Pp3c1_33150, Pp3c12_4480, Pp3c18_13220, Pp3c17_19550, Pp3c5_2190

Identifier: PWY-4984
Synonyms: Krebs ornithine cycle; Krebs-Henseleit cycle
Pathway class: Nitrogen Compound Metabolism
Evidence in the reference record: computational

Summary (from the reference record of this pathway):
General background: L-arginine is an essential protein amino acid which is involved in a variety of vital cellular and developmental functions and is metabolized in several pathways, e.g. in the urea cycle (this pathway). Arginine contributes to the biosynthesis of polyamines (compare superpathway of polyamine biosynthesis), represents a storage and transport form of nitrogen and is a precursor for the formation of the signaling molecule nitric oxide (NO) (see citrulline-nitric oxide cycle) [PMID 13958361]. It has been shown that in plants arginine embodies the highest amount of free amino acid nitrogen which can reach up to 50% in developing seedlings [PMID 16666818]. In this cycle urea is formed from two amino groups stemming from arginine and ammonia. In comparison to ammonia urea is a rather nontoxic compound and may serve as storage compound for recyclable nitrogen. About the pathway: Most but not all enzymes involved in the urea cycle have been characterized in plants. While information about argininosuccinate synthase and carbamoyl phosphate synthase (ammonia) remains sparse the three residual enzymes, ornithine carbamoyltransferase, argininosuccinate lyase and arginase have been distinguished in Arabidopsis thaliana. The cDNA encoding for ornithine carbamoyltransferase (OTC) catalyzing the formation of citrulline has been identified from a T-DNA-tagged mutant [PMID 10561504] and the argininosuccinate lyase, the enzyme that reversibly converts argininosuccinate to arginine and fumarate has been partially purified from Arabidopsis [PMID 17651442]. The last step in the pathway the hydrolyzation of arginine to form ornithine under the liberation of urea is catalyzed by arginase. The enzymatic activity has bee confirmed by functional complementation of an arginase-deficient yeast mutant [PMID 7770544]. Arginase has been localized to mitochondria in soybean [PMID 10787060] which is also expected to be the case for other plants. Therefore arginine must enter the mitochondrion for further metabolization (e.g. arginase), and the resulting ornithine is exported from this organelle indicating the existence of amino acid transporters involved in the pathway. Recently mitochondrial transporters specific for arginine have been found and characterized in Arabidopsis supporting the current view of the pathway [PMID 16730327].
